L-arginine biosynthesis in Amniculicola lignicola CBS 123094

Class: Amino-acid biosynthesis. Proteins placed by automatic annotation (unreviewed entries).

Sub-pathway: L-arginine from L-ornithine and carbamoyl phosphate
Step 3 of 3: argininosuccinate lyase (EC 4.3.2.1). Genes: P154DRAFT_518847 (A0A6A5WX67)
  2-(N(omega)-L-arginino)succinate = fumarate + L-arginine [RHEA:24020]

Sub-pathway: N(2)-acetyl-L-ornithine from L-glutamate
Step 1 of 4: amino-acid N-acetyltransferase (EC 2.3.1.1). Genes: P154DRAFT_474627 (A0A6A5W0M6)
  L-glutamate + acetyl-CoA = N-acetyl-L-glutamate + CoA + H(+) [RHEA:24292]
Step 1 of 4: amino-acid N-acetyltransferase (EC 2.3.1.1); glutamate N-acetyltransferase (EC 2.3.1.35). Genes: P154DRAFT_518568 (A0A6A5X1E9)
  L-glutamate + acetyl-CoA = N-acetyl-L-glutamate + CoA + H(+) [RHEA:24292]
  N(2)-acetyl-L-ornithine + L-glutamate = N-acetyl-L-glutamate + L-ornithine [RHEA:15349]
Step 2 of 4: acetylglutamate kinase (EC 2.7.2.8). Genes: P154DRAFT_571429 (A0A6A5WUF0)
  N-acetyl-L-glutamate + ATP = N-acetyl-L-glutamyl 5-phosphate + ADP [RHEA:14629]

Not placed at a step:
Other members. Genes: P154DRAFT_497172 (A0A6A5W8Z4), P154DRAFT_458020 (A0A6A5WWI6)
